Pathway: Vitamin B6 metabolism - Pseudomonas oryziphila
KEGG pathway pory00750
Organism: Pseudomonas oryziphila (Prokaryotes > Bacteria > other Gammaproteobacteria > Pseudomonas)
The steps and any description are KEGG's general ones. This genome's genes are matched to them by orthology.
Class: Metabolism > Metabolism of cofactors and vitamins

Pyridoxal phosphate biosynthesis, erythrose-4P => pyridoxal-P (module M00124, complete in this genome)
Step 1: D-Erythrose 4-phosphate <=> 4-Phospho-D-erythronate. D-Erythrose 4-phosphate + NAD+ + H2O <=> 4-Phospho-D-erythronate + NADH + H+ (R01825, EC 1.2.1.72). Catalysed by D-erythrose 4-phosphate dehydrogenase: epd (EJA05_25820).
Step 2: 4-Phospho-D-erythronate <=> 2-Oxo-3-hydroxy-4-phosphobutanoate. 4-Phospho-D-erythronate + NAD+ <=> 2-Oxo-3-hydroxy-4-phosphobutanoate + NADH + H+ (R04210, EC 1.1.1.290). Catalysed by erythronate-4-phosphate dehydrogenase: pdxB (EJA05_08980).
Step 3: 2-Oxo-3-hydroxy-4-phosphobutanoate <=> O-Phospho-4-hydroxy-L-threonine. O-Phospho-4-hydroxy-L-threonine + 2-Oxoglutarate <=> 2-Oxo-3-hydroxy-4-phosphobutanoate + L-Glutamate (R05085, EC 2.6.1.52). Catalysed by phosphoserine aminotransferase: serC (EJA05_07450).
Step 4: O-Phospho-4-hydroxy-L-threonine => 2-Amino-3-oxo-4-phosphonooxybutyrate. O-Phospho-4-hydroxy-L-threonine + NAD+ <=> 2-Amino-3-oxo-4-phosphonooxybutyrate + NADH + H+ (R05681, EC 1.1.1.262). Catalysed by 4-hydroxythreonine-4-phosphate dehydrogenase: pdxA (EJA05_02235).
Step 5: 2-Amino-3-oxo-4-phosphonooxybutyrate => 3-Amino-2-oxopropyl phosphate. 2-Amino-3-oxo-4-phosphonooxybutyrate <=> 3-Amino-2-oxopropyl phosphate + CO2 (R07406, EC 1.1.1.262). Catalysed by 4-hydroxythreonine-4-phosphate dehydrogenase: pdxA.
Step 6: 3-Amino-2-oxopropyl phosphate => Pyridoxine phosphate. 3-Amino-2-oxopropyl phosphate + 1-Deoxy-D-xylulose 5-phosphate <=> Pyridoxine phosphate + Orthophosphate + 2 H2O (R05838, EC 2.6.99.2). Catalysed by pyridoxine 5-phosphate synthase: EJA05_05665.
Step 7: Pyridoxine phosphate => Pyridoxal phosphate. Pyridoxine phosphate + Oxygen <=> Hydrogen peroxide + Pyridoxal phosphate (R00278, EC 1.4.3.5). Catalysed by pyridoxamine 5'-phosphate oxidase: pdxH (EJA05_06255).

Further reactions
- O-Phospho-4-hydroxy-L-threonine => 4-Hydroxy-L-threonine. O-Phospho-4-hydroxy-L-threonine + H2O <=> 4-Hydroxy-L-threonine + Orthophosphate (R05086, EC 4.2.3.1). Catalysed by threonine synthase: EJA05_10870, EJA05_22220.
- Pyridoxal => Pyridoxal phosphate. ATP + Pyridoxal <=> ADP + Pyridoxal phosphate (R00174, EC 2.7.1.35). Catalysed by pyridoxine kinase: pdxY (EJA05_27895).
- Pyridoxine <=> Pyridoxal. Pyridoxine + Oxygen <=> Pyridoxal + Hydrogen peroxide (R01711, EC 1.4.3.5). Catalysed by pyridoxamine 5'-phosphate oxidase: pdxH.
- Pyridoxine => Pyridoxine phosphate. ATP + Pyridoxine <=> ADP + Pyridoxine phosphate (R01909, EC 2.7.1.35). Catalysed by pyridoxine kinase: pdxY.
- Pyridoxamine phosphate => Pyridoxal phosphate. Pyridoxamine phosphate + H2O + Oxygen <=> Pyridoxal phosphate + Ammonia + Hydrogen peroxide (R00277, EC 1.4.3.5). Catalysed by pyridoxamine 5'-phosphate oxidase: pdxH.
- Pyridoxamine <=> Pyridoxal. Pyridoxamine + H2O + Oxygen <=> Pyridoxal + Ammonia + Hydrogen peroxide (R01710, EC 1.4.3.5). Catalysed by pyridoxamine 5'-phosphate oxidase: pdxH.
- Pyridoxamine => Pyridoxamine phosphate. ATP + Pyridoxamine <=> ADP + Pyridoxamine phosphate (R02493, EC 2.7.1.35). Catalysed by pyridoxine kinase: pdxY.

Compounds on the reference map, across all species
Pyridoxal phosphate; L-Glutamine; D-Ribose 5-phosphate; D-Glyceraldehyde 3-phosphate; Succinate semialdehyde; Pyridoxal; Glycolaldehyde; D-Erythrose 4-phosphate; Pyridoxine; Pyridoxamine; Pyridoxine phosphate; Pyridoxamine phosphate; 4-Pyridoxate; 4-Pyridoxolactone; 2-(Acetamidomethylene)succinate; 3-Hydroxy-2-methylpyridine-5-carboxylate; 4-Phospho-D-erythronate; 2-(Hydroxymethyl)-4-oxobutanoate; 3-Hydroxy-2-methylpyridine-4,5-dicarboxylate; 2-(Hydroxymethyl)-3-(acetamidomethylene)succinate; 3-Hydroxy-4-hydroxymethyl-2-methylpyridine-5-carboxylate; 2-Methyl-3-hydroxy-5-formylpyridine-4-carboxylate; Isopyridoxal; 5-Pyridoxolactone; 2-Oxo-3-hydroxy-4-phosphobutanoate; O-Phospho-4-hydroxy-L-threonine; 4-Hydroxy-L-threonine; 2-Amino-3-oxo-4-phosphonooxybutyrate; 3-Amino-2-oxopropyl phosphate

Modules complete in this genome
- Pyridoxal phosphate biosynthesis, erythrose-4P => pyridoxal-P (M00124)

Related pathways
- Glycolysis / Gluconeogenesis; Pentose phosphate pathway; Glyoxylate and dicarboxylate metabolism; Butanoate metabolism; Thiamine metabolism
